Pathway: Vancomycin resistance - Shigella sonnei Ss046
KEGG pathway ssn01502
Organism: Shigella sonnei Ss046 (Prokaryotes > Bacteria > Enterobacteria > Shigella)
The steps and any description are KEGG's general ones. This genome's genes are matched to them by orthology.
Class: Human Diseases > Drug resistance: antimicrobial

## Genes
- SSON_1636: conserved hypothetical protein [K08641; EC 3.4.13.22]
- ddlB (SSON_0100): D-alanine-D-alanine ligase B [K01921; EC 6.3.2.4]
- ddlA (SSON_0356): D-alanine-D-alanine ligase A [K01921; EC 6.3.2.4]
- alr (SSON_4233): alanine racemase 1 [K01775; EC 5.1.1.1]
- dadX (SSON_1182): alanine racemase 2, catabolic [K01775; EC 5.1.1.1]
- murF (SSON_0094): D-alanine:D-alanine-adding enzyme [K01929; EC 6.3.2.10]
- mraY (SSON_0095): phospho-N-acetylmuramoyl-pentapeptide transferase [K01000; EC 2.7.8.13]
- murG (SSON_0098): UDP-N-acetylglucosamine:N-acetylmuramyl-(pentapeptide) pyrophosphoryl-undecaprenol N-acetylglucosamine transferase [K02563; EC 2.4.1.227]
